283686.18 (emmamglass/ProbioticsAndWomensHealth): Methane metabolism
Organism: Kosakonia radicincitans
15 reactions and 30 genes.
The model file names no subsystems; reactions are grouped by the subsystem or pathway that their identifiers have in BiGG, VMH, KEGG or MetaCyc, so a group may be only a fragment of its pathway.
The model names genes by KEGG entries, such as dov:DSCO28_33870. These are probably homologs, not this organism's own genes.

reaction | equation | compartment | EC | gene rule | PMID
Fructose-Bisphosphate Aldolase, Putative | Glycerone-phosphate + Glyceraldehyde3-phosphate <-> D-fructose-1,6-bisphosphate | cytosol | 4.1.2.13 | dov:DSCO28_33870 or kor:AWR26_05505 or krd:A3780_18515 or kor:AWR26_23350 or krd:A3780_15195 or kor:AWR26_04035 | -
Phosphofructokinase | ATP + D-fructose-6-phosphate <-> ADP + H+ + D-fructose-1,6-bisphosphate | cytosol | 2.7.1.11 | krd:A3780_09415 or krd:A3780_25210 | -
Fructose-1,6-Bisphosphatase, Putative / D-Fructose-1,6-Bisphosphate 1-Phosphohydrolase, Putative / Fbpase, Putative | H2O + D-fructose-1,6-bisphosphate <-> Phosphate + D-fructose-6-phosphate | cytosol | 3.1.3.11 | krd:A3780_01130 or krd:A3780_25250 | -
D-Arabino-Hex-3-Ulose-6-Phosphate Isomerase | D-arabino-6-Phospho-hex-3-ulose <-> D-fructose-6-phosphate | cytosol | 5.3.1.27 | krd:A3780_18895 | -
L-glutamate:coenzyme gamma-F420-2 (ADP-forming) | L-Glutamate + Coenzyme F420 + ATP -> 5-O-({[(2S)-1-{[(1S)-1-carboxylato-4-{[(1S)-1-carboxylato-4-{[(1S)-1,3-dicarboxylatopropyl]amino}-4-oxobutyl]amino}-4-oxobutyl]amino}-1-oxopropan-2-yl]oxy}phosphinato)-1-deoxy-1-(8-hydroxy-2,4-dioxo-2H-pyrimido[4,5-b]quinolin-3-id-10(4H)-yl)-D-ribitol + ADP + Phosphate + H+ | cytosol | 6.3.2.32 | cman:A9D14_02485 | -
Hydrogen:Coenzyme F420 Oxidoreductase | H+ + Coenzyme F420 + H2 <-> Reduced coenzyme F420 | cytosol | 1.12.98.1 | dly:Dehly_0725 or mfs:MFS40622_0493 | -
(R)-2-phospho-3-sulfolactate phosphohydrolase | (2R)-Phosphosulfolactate + H2O -> (2R)-3-Sulfolactate + Phosphate | cytosol | 3.1.3.71 | krd:A3780_07480 | -
carbon-monoxide,water:ferredoxin oxidoreductase | CO2 + 3 H+ + Reducedferredoxin <-> CO + H2O + Oxidizedferredoxin | cytosol | 1.2.7.4 | shal:SHALO_1293 or dhy:DESAM_22496 or dpi:BN4_20191 | -
RXN-2962 | S-(Hydroxymethyl)glutathione + NAD <-> NADH + H+ + S-Formylglutathione | cytosol | 1.-.-.-, 1.1.1.284 | scl:sce0475 or kor:AWR26_12230 | -
S-FORMYLGLUTATHIONE-HYDROLASE-RXN | S-Formylglutathione + H2O <-> GSH + Formate + H+ | cytosol | 3.1.2.12 | krd:A3780_15525 | -
Formate dehydrogenase (NADP+) | NADP + Formate -> NADPH + CO2 | cytosol | 1.17.1.10, 1.2.1.43 | tjr:TherJR_0670 or dal:Dalk_2596 or chy:CHY_0733 or gur:Gura_3639 | -
rxn07849 | Formylmethanofuran + H2O <-> Methanofuran + Formate | cytosol | 1.2.99.5 | afg:AFULGI_00004370 | -
5,10-methylenetetrahydromethanopterin:glycine hydroxymethyltransferase | H4MPT + L-Serine <-> 5,10-Methylenetetrahydromethanopterin + H2O + Glycine | cytosol | 2.1.2.-, 2.1.2.1 | krd:A3780_17275 or aji:C0Z10_10315 | -
(2S)-Lactyl-2-Diphospho-5'-Guanosine:7,8-Didemethyl-8-Hydroxy-5-Deazariboflavin Lactylphosphotransferase | 7,8-didemethyl-8-hydroxy-5-deazariboflavin + lactyl-(2)-diphospho-(5')-guanosine -> 10-[(2S,3S,4R)-5-{[(1S)-1-carboxylatoethyl phosphonato]oxy}-2,3,4-trihydroxypentyl]-8-hydroxy- 2,4-dioxo-2H,3H,4H,10H-pyrimido[4,5-b]quinolin-3-ide + H+ + GMP | cytosol | 2.7.8.28 | spho:C3E99_13155 | -
Coenzyme B:coenzyme M:methanophenazine oxidoreductase | CoM-S-S-CoB + Dihydromethanophenazine <-> HTP + Methanophenazine + CoM | cytosol | 1.8.98.1 | mhz:Metho_1043 | -